Pentose and glucuronate interconversions in Secundilactobacillus pentosiphilus
Subsystem of Lactobacillus sp. IWT25 strain IWT25 (Tjmoutinho/Lactobacillus), a genome-scale metabolic model of Secundilactobacillus pentosiphilus. It holds 9 reactions and 17 genes.
The model file names no subsystems; reactions are grouped by the subsystem or pathway that their identifiers have in BiGG, VMH, KEGG or MetaCyc, so a group may be only a fragment of its pathway.

1. ATP:D-ribulose 5-phosphotransferase (rxn01114_c), EC 2.7.1.16, 2.7.1.47
   ATP + D-Ribulose <=> ADP + H+ + D-Ribulose5-phosphate  (cytosol)
   Genes: 1714682_._3_._peg_._2099 or 1714682_._3_._peg_._1922

2. D-xylose aldose-ketose-isomerase (rxn01044_c), EC 5.3.1.5
   Xylose <=> D-Lyxulose  (cytosol)
   Genes: 1714682_._3_._peg_._664 or 1714682_._3_._peg_._2023

3. ATP:D-xylulose 5-phosphotransferase (rxn01199_c), EC 2.7.1.17
   ATP + D-Lyxulose <=> ADP + H+ + D-Xylulose5-phosphate  (cytosol)
   Genes: 1714682_._3_._peg_._326 or 1714682_._3_._peg_._665

4. UTP:alpha-D-glucose-1-phosphate uridylyltransferase (rxn00213_c), EC 2.7.7.9
   UTP + Glucose-1-phosphate <=> PPi + UDP-glucose  (cytosol)
   Genes: 1714682_._3_._peg_._443

5. L-Arabitol:NADP+ 1-oxidoreductase (rxn01291_c), EC 1.1.1.21
   NADP + L-Lyxitol <=> NADPH + H+ + L-Arabinose  (cytosol)
   Genes: 1714682_._3_._peg_._1896 or 1714682_._3_._peg_._1921 or 1714682_._3_._peg_._1988

6. L-Arabinose aldose-ketose-isomerase (rxn01292_c), EC 5.3.1.4
   L-Arabinose <=> L-Ribulose  (cytosol)
   Genes: 1714682_._3_._peg_._2100 or 1714682_._3_._peg_._2641 or 1714682_._3_._peg_._2642

7. ATP:L-ribulose 5-phosphotransferase (rxn01763_c), EC 2.7.1.16
   ATP + L-Ribulose <=> ADP + H+ + L-ribulose-5-phosphate  (cytosol)
   Genes: 1714682_._3_._peg_._2099

8. L-ribulose-5-phosphate 3-epimerase (rxn02321_c), EC 5.-.-.-, 5.1.3.1, 5.1.3.22
   L-ribulose-5-phosphate <=> L-Xylulose 5-phosphate  (cytosol)
   Genes: 1714682_._3_._peg_._1052 or 1714682_._3_._peg_._1919

9. L-xylulose 1-phosphate glycolaldehyde-lyase (glycerone-phosphate-forming) (rxn01308_c), EC 4.1.2.19
   L-Xylulose 1-phosphate <=> Glycerone-phosphate + Glycolaldehyde  (cytosol)
   Genes: 1714682_._3_._peg_._1406 or 1714682_._3_._peg_._1427